UDP-N-acetyl-alpha-D-glucosamine biosynthesis in Aspergillus oryzae RIB40

Class: Nucleotide-sugar biosynthesis. Proteins placed by automatic annotation (unreviewed entries).

Sub-pathway: N-acetyl-alpha-D-glucosamine 1-phosphate from alpha-D-glucosamine 6-phosphate (route I)
Step 1 of 2: glucosamine-phosphate N-acetyltransferase (EC 2.3.1.4). Genes: AO090120000132 (Q2U6Q9)
  D-glucosamine 6-phosphate + acetyl-CoA = N-acetyl-D-glucosamine 6-phosphate + CoA + H(+) [RHEA:10292]
Step 2 of 2: phosphoacetylglucosamine mutase (EC 5.4.2.3). Genes: AO090001000429 (Q2UNB6)
  N-acetyl-alpha-D-glucosamine 1-phosphate = N-acetyl-D-glucosamine 6-phosphate [RHEA:23804]

Sub-pathway: alpha-D-glucosamine 6-phosphate from D-fructose 6-phosphate
Step 1 of 1: glutamine--fructose-6-phosphate transaminase (isomerizing) (EC 2.6.1.16). Genes: AO090003001475 (Q2UIU4), AO090003000003 (Q2UMH2)
  D-fructose 6-phosphate + L-glutamine = D-glucosamine 6-phosphate + L-glutamate [RHEA:13237]
